# Chlorocyclohexane and chlorobenzene degradation - Agrobacterium sp. 33MFTa1.1
KEGG pathway agt00361
Organism: Agrobacterium sp. 33MFTa1.1 (Prokaryotes > Bacteria > Alphaproteobacteria > Agrobacterium)
Derived from the reference map by orthology, which does not show that the pathway is active here.
Class: Metabolism > Xenobiotics biodegradation and metabolism

Reactions:
2,5-Dichloro-carboxymethylenebut-2-en-4-olide => 2,5-Dichloro-4-oxohex-2-enedioate. 2,5-Dichloro-carboxymethylenebut-2-en-4-olide + H2O <=> 2,5-Dichloro-4-oxohex-2-enedioate (R06835, EC 3.1.1.45). Catalysed by carboxymethylenebutenolidase: EYD00_01350.
Chloroacetic acid => Glycolate. Chloroacetic acid + H2O <=> Glycolate + Hydrochloric acid (R05287, EC 3.8.1.2, 3.8.1.3). Catalysed by 2-haloacid dehalogenase: EYD00_15830, EYD00_02225; haloacetate dehalogenase: EYD00_17960.
cis-2-Chloro-4-carboxymethylenebut-2-en-1,4-olide => 2-Chloromaleylacetate. cis-2-Chloro-4-carboxymethylenebut-2-en-1,4-olide + H2O <=> 2-Chloromaleylacetate (R05511, EC 3.1.1.45). Catalysed by carboxymethylenebutenolidase: EYD00_01350.
trans-4-Carboxymethylenebut-2-en-4-olide => 2-Maleylacetate. trans-4-Carboxymethylenebut-2-en-4-olide + H2O <=> 2-Maleylacetate (R06838, EC 3.1.1.45). Catalysed by carboxymethylenebutenolidase: EYD00_01350.
cis-4-Carboxymethylenebut-2-en-4-olide => 2-Maleylacetate. cis-4-Carboxymethylenebut-2-en-4-olide + H2O <=> 2-Maleylacetate (R03893, EC 3.1.1.45). Catalysed by carboxymethylenebutenolidase: EYD00_01350.
Protoanemonin => cis-Acetylacrylate. Protoanemonin + H2O <=> cis-Acetylacrylate (R05510, EC 3.1.1.45). Catalysed by carboxymethylenebutenolidase: EYD00_01350.
4-Chlorocatechol => 5-Chloro-2-hydroxymuconic semialdehyde. 4-Chlorocatechol + Oxygen <=> 5-Chloro-2-hydroxymuconic semialdehyde (R05406, EC 1.13.11.2). Catalysed by catechol 2,3-dioxygenase: EYD00_02810, EYD00_02255.
2,3,5-Trichlorodienelactone => 2,3,5-Trichloromaleylacetate. 2,3,5-Trichlorodienelactone + H2O <=> 2,3,5-Trichloromaleylacetate (R09136, EC 3.1.1.45). Catalysed by carboxymethylenebutenolidase: EYD00_01350.
